Organism: Oryza glaberrima
Source: PlantRegMap (part 1 of 2)

Genes with the motif in their promoter (2247):
EPlOGLG00000000047, EPlOGLG00000000116, EPlOGLG00000000162, EPlOGLG00000000329, EPlOGLG00000000391, EPlOGLG00000000439, EPlOGLG00000000757, EPlOGLG00000000785, EPlOGLG00000000786, EPlOGLG00000000801, EPlOGLG00000000819, EPlOGLG00000000837, EPlOGLG00000000846, EPlOGLG00000000847, EPlOGLG00000000919, EPlOGLG00000000946, EPlOGLG00000001016, EPlOGLG00000001017, EPlOGLG00000001100, EPlOGLG00000001103, EPlOGLG00000001104, EPlOGLG00000001107, EPlOGLG00000001126, EPlOGLG00000001137, EPlOGLG00000001203,
EPlOGLG00000001228, EPlOGLG00000001230, EPlOGLG00000001303, EPlOGLG00000001340, EPlOGLG00000001391, EPlOGLG00000001484, EPlOGLG00000001521, EPlOGLG00000001571, EPlOGLG00000001610, EPlOGLG00000001628, EPlOGLG00000001668, EPlOGLG00000001669, EPlOGLG00000001709, EPlOGLG00000001710, EPlOGLG00000001718, EPlOGLG00000001721, EPlOGLG00000001725, EPlOGLG00000001762, EPlOGLG00000001812, EPlOGLG00000001814, EPlOGLG00000001851, EPlOGLG00000001853, EPlOGLG00000001854, EPlOGLG00000001858, EPlOGLG00000001868,
EPlOGLG00000001904, EPlOGLG00000001947, EPlOGLG00000001968, EPlOGLG00000001972, EPlOGLG00000002124, EPlOGLG00000002132, EPlOGLG00000002154, EPlOGLG00000002248, EPlOGLG00000002314, EPlOGLG00000002331, EPlOGLG00000002345, EPlOGLG00000002401, EPlOGLG00000002417, EPlOGLG00000002473, EPlOGLG00000002482, EPlOGLG00000002483, EPlOGLG00000002660, EPlOGLG00000002672, EPlOGLG00000002728, EPlOGLG00000002806, EPlOGLG00000002822, EPlOGLG00000002864, EPlOGLG00000002900, EPlOGLG00000002936, EPlOGLG00000002963,
EPlOGLG00000002989, EPlOGLG00000002994, EPlOGLG00000003014, EPlOGLG00000003077, EPlOGLG00000003079, EPlOGLG00000003100, EPlOGLG00000003114, EPlOGLG00000003121, EPlOGLG00000003131, EPlOGLG00000003140, EPlOGLG00000003166, EPlOGLG00000003231, EPlOGLG00000003254, EPlOGLG00000003457, EPlOGLG00000003756, EPlOGLG00000003796, EPlOGLG00000003821, EPlOGLG00000003886, EPlOGLG00000003950, EPlOGLG00000003951, EPlOGLG00000004098, EPlOGLG00000004156, EPlOGLG00000004254, EPlOGLG00000004293, EPlOGLG00000004295,
EPlOGLG00000004308, EPlOGLG00000004320, EPlOGLG00000004327, EPlOGLG00000004337, EPlOGLG00000004339, EPlOGLG00000004340, EPlOGLG00000004341, EPlOGLG00000004343, EPlOGLG00000004361, EPlOGLG00000004363, EPlOGLG00000004374, EPlOGLG00000004386, EPlOGLG00000004396, EPlOGLG00000004632, EPlOGLG00000004642, EPlOGLG00000004748, EPlOGLG00000004886, EPlOGLG00000004914, EPlOGLG00000004952, EPlOGLG00000005083, EPlOGLG00000005098, EPlOGLG00000005133, EPlOGLG00000005171, EPlOGLG00000005218, EPlOGLG00000005331,
EPlOGLG00000005430, EPlOGLG00000005498, EPlOGLG00000005734, EPlOGLG00000005748, EPlOGLG00000005777, EPlOGLG00000005932, EPlOGLG00000006086, EPlOGLG00000006106, EPlOGLG00000006185, EPlOGLG00000006640, EPlOGLG00000006677, EPlOGLG00000006695, EPlOGLG00000006718, EPlOGLG00000006780, EPlOGLG00000006827, EPlOGLG00000006989, EPlOGLG00000007026, EPlOGLG00000007044, EPlOGLG00000007092, EPlOGLG00000007150, EPlOGLG00000007233, EPlOGLG00000007281, EPlOGLG00000007352, EPlOGLG00000007367, EPlOGLG00000007390,
EPlOGLG00000007430, EPlOGLG00000007576, EPlOGLG00000007592, EPlOGLG00000007738, EPlOGLG00000007845, EPlOGLG00000007918, EPlOGLG00000007958, EPlOGLG00000007969, EPlOGLG00000007990, EPlOGLG00000008076, EPlOGLG00000008104, EPlOGLG00000008110, EPlOGLG00000008113, EPlOGLG00000008195, EPlOGLG00000008206, EPlOGLG00000008325, EPlOGLG00000008341, EPlOGLG00000008418, EPlOGLG00000008423, EPlOGLG00000008471, EPlOGLG00000008526, EPlOGLG00000008567, EPlOGLG00000008606, EPlOGLG00000008607, EPlOGLG00000008714,
EPlOGLG00000008755, EPlOGLG00000008796, EPlOGLG00000008797, EPlOGLG00000008858, EPlOGLG00000008899, EPlOGLG00000008952, EPlOGLG00000009002, EPlOGLG00000009032, EPlOGLG00000009046, EPlOGLG00000009083, EPlOGLG00000009104, EPlOGLG00000009120, EPlOGLG00000009134, EPlOGLG00000009161, EPlOGLG00000009253, EPlOGLG00000009257, EPlOGLG00000009337, EPlOGLG00000009353, EPlOGLG00000009414, EPlOGLG00000009444, EPlOGLG00000009451, EPlOGLG00000009472, EPlOGLG00000009476, EPlOGLG00000009490, EPlOGLG00000009505,
EPlOGLG00000009534, EPlOGLG00000009560, EPlOGLG00000009585, EPlOGLG00000009689, EPlOGLG00000009719, EPlOGLG00000009854, EPlOGLG00000009860, EPlOGLG00000009899, EPlOGLG00000009913, EPlOGLG00000009939, EPlOGLG00000009980, EPlOGLG00000010066, EPlOGLG00000010156, EPlOGLG00000010239, EPlOGLG00000010242, EPlOGLG00000010282, EPlOGLG00000010336, EPlOGLG00000010384, EPlOGLG00000010556, EPlOGLG00000010594, EPlOGLG00000010706, EPlOGLG00000010875, EPlOGLG00000010877, EPlOGLG00000011016, EPlOGLG00000011100,
EPlOGLG00000011138, EPlOGLG00000011197, EPlOGLG00000011338, EPlOGLG00000011341, EPlOGLG00000011485, EPlOGLG00000011594, EPlOGLG00000011620, EPlOGLG00000011644, EPlOGLG00000011659, EPlOGLG00000011672, EPlOGLG00000011853, EPlOGLG00000011867, EPlOGLG00000011941, EPlOGLG00000012019, EPlOGLG00000012055, EPlOGLG00000012142, EPlOGLG00000012181, EPlOGLG00000012222, EPlOGLG00000012411, EPlOGLG00000012470, EPlOGLG00000012488, EPlOGLG00000012525, EPlOGLG00000012549, EPlOGLG00000012601, EPlOGLG00000012696,
EPlOGLG00000012764, EPlOGLG00000012766, EPlOGLG00000012797, EPlOGLG00000012978, EPlOGLG00000013065, EPlOGLG00000013127, EPlOGLG00000013165, EPlOGLG00000013189, EPlOGLG00000013211, EPlOGLG00000013282, EPlOGLG00000013317, EPlOGLG00000013369, EPlOGLG00000013370, EPlOGLG00000013396, EPlOGLG00000013519, EPlOGLG00000013577, EPlOGLG00000013804, EPlOGLG00000013814, EPlOGLG00000013861, EPlOGLG00000013870, EPlOGLG00000013958, EPlOGLG00000014032, EPlOGLG00000014054, EPlOGLG00000014104, EPlOGLG00000014111,
EPlOGLG00000014120, EPlOGLG00000014187, EPlOGLG00000014243, EPlOGLG00000014395, EPlOGLG00000014409, EPlOGLG00000014414, EPlOGLG00000014418, EPlOGLG00000014449, EPlOGLG00000014585, EPlOGLG00000014658, EPlOGLG00000014808, EPlOGLG00000014959, EPlOGLG00000015019, EPlOGLG00000015049, EPlOGLG00000015056, EPlOGLG00000015149, EPlOGLG00000015229, EPlOGLG00000015344, EPlOGLG00000015352, EPlOGLG00000015405, EPlOGLG00000015481, EPlOGLG00000015525, EPlOGLG00000015530, EPlOGLG00000015538, EPlOGLG00000015540,
EPlOGLG00000015559, EPlOGLG00000015612, EPlOGLG00000015617, EPlOGLG00000015626, EPlOGLG00000015648, EPlOGLG00000015701, EPlOGLG00000015738, EPlOGLG00000015803, EPlOGLG00000015871, EPlOGLG00000015916, EPlOGLG00000016029, EPlOGLG00000016124, EPlOGLG00000016164, EPlOGLG00000016176, EPlOGLG00000016215, EPlOGLG00000016402, EPlOGLG00000016430, EPlOGLG00000016443, EPlOGLG00000016543, EPlOGLG00000016667, EPlOGLG00000016682, EPlOGLG00000016688, EPlOGLG00000016699, EPlOGLG00000016784, EPlOGLG00000016846,
EPlOGLG00000016874, EPlOGLG00000016905, EPlOGLG00000016906, EPlOGLG00000016907, EPlOGLG00000016934, EPlOGLG00000016959, EPlOGLG00000017027, EPlOGLG00000017257, EPlOGLG00000017275, EPlOGLG00000017301, EPlOGLG00000017381, EPlOGLG00000017392, EPlOGLG00000017425, EPlOGLG00000017484, EPlOGLG00000017537, EPlOGLG00000017583, EPlOGLG00000017618, EPlOGLG00000017630, EPlOGLG00000017635, EPlOGLG00000017718, EPlOGLG00000017765, EPlOGLG00000017785, EPlOGLG00000017810, EPlOGLG00000017837, EPlOGLG00000017890,
EPlOGLG00000017982, EPlOGLG00000017997, EPlOGLG00000018006, EPlOGLG00000018050, EPlOGLG00000018178, EPlOGLG00000018230, EPlOGLG00000018427, EPlOGLG00000018455, EPlOGLG00000018547, EPlOGLG00000018579, EPlOGLG00000018585, EPlOGLG00000018586, EPlOGLG00000018625, EPlOGLG00000018638, EPlOGLG00000018743, EPlOGLG00000018757, EPlOGLG00000018839, EPlOGLG00000018893, EPlOGLG00000018941, EPlOGLG00000018976, EPlOGLG00000019093, EPlOGLG00000019125, EPlOGLG00000019153, EPlOGLG00000019203, EPlOGLG00000019204,
EPlOGLG00000019222, EPlOGLG00000019234, EPlOGLG00000019240, EPlOGLG00000019268, EPlOGLG00000019333, EPlOGLG00000019344, EPlOGLG00000019346, EPlOGLG00000019350, EPlOGLG00000019356, EPlOGLG00000019379, EPlOGLG00000019382, EPlOGLG00000019384, EPlOGLG00000019385, EPlOGLG00000019389, EPlOGLG00000019390, EPlOGLG00000019395, EPlOGLG00000019396, EPlOGLG00000019397, EPlOGLG00000019400, EPlOGLG00000019401, EPlOGLG00000019428, EPlOGLG00000019458, EPlOGLG00000019470, EPlOGLG00000019472, EPlOGLG00000019474,
EPlOGLG00000019512, EPlOGLG00000019517, EPlOGLG00000019523, EPlOGLG00000019539, EPlOGLG00000019546, EPlOGLG00000019595, EPlOGLG00000019637, EPlOGLG00000019665, EPlOGLG00000019698, EPlOGLG00000019699, EPlOGLG00000019700, EPlOGLG00000019714, EPlOGLG00000019794, EPlOGLG00000019813, EPlOGLG00000019878, EPlOGLG00000019882, EPlOGLG00000019948, EPlOGLG00000020228, EPlOGLG00000020247, EPlOGLG00000020404, EPlOGLG00000020510, EPlOGLG00000020537, EPlOGLG00000020798, EPlOGLG00000020864, EPlOGLG00000021117,
EPlOGLG00000021216, EPlOGLG00000021288, EPlOGLG00000021295, EPlOGLG00000021435, EPlOGLG00000021546, EPlOGLG00000021611, EPlOGLG00000021636, EPlOGLG00000021651, EPlOGLG00000021735, EPlOGLG00000021774, EPlOGLG00000021986, EPlOGLG00000022011, EPlOGLG00000022061, EPlOGLG00000022163, EPlOGLG00000022173, EPlOGLG00000022195, EPlOGLG00000022203, EPlOGLG00000022208, EPlOGLG00000022234, EPlOGLG00000022372, EPlOGLG00000022406, EPlOGLG00000022445, EPlOGLG00000022460, EPlOGLG00000022482, EPlOGLG00000022485,
EPlOGLG00000022512, EPlOGLG00000022515, EPlOGLG00000022631, EPlOGLG00000022634, EPlOGLG00000022666, EPlOGLG00000022733, EPlOGLG00000022747, EPlOGLG00000022805, EPlOGLG00000022826, EPlOGLG00000022896, EPlOGLG00000022949, EPlOGLG00000022986, EPlOGLG00000023048, EPlOGLG00000023486, EPlOGLG00000023494, EPlOGLG00000023623, EPlOGLG00000023644, EPlOGLG00000023689, EPlOGLG00000023693, EPlOGLG00000023719, EPlOGLG00000023757, EPlOGLG00000023780, EPlOGLG00000023784, EPlOGLG00000023818, EPlOGLG00000023918,
EPlOGLG00000023967, EPlOGLG00000023988, EPlOGLG00000024089, EPlOGLG00000024118, EPlOGLG00000024127, EPlOGLG00000024128, EPlOGLG00000024163, EPlOGLG00000024171, EPlOGLG00000024172, EPlOGLG00000024173, EPlOGLG00000024223, EPlOGLG00000024306, EPlOGLG00000024514, EPlOGLG00000024572, EPlOGLG00000024725, EPlOGLG00000024730, EPlOGLG00000024887, EPlOGLG00000024899, EPlOGLG00000024975, EPlOGLG00000025168, EPlOGLG00000025268, EPlOGLG00000025280, EPlOGLG00000025322, EPlOGLG00000025324, EPlOGLG00000025336,
EPlOGLG00000025360, EPlOGLG00000025362, EPlOGLG00000025363, EPlOGLG00000025364, EPlOGLG00000025374, EPlOGLG00000025384, EPlOGLG00000025403, EPlOGLG00000025467, EPlOGLG00000025550, EPlOGLG00000025578, EPlOGLG00000025589, EPlOGLG00000025654, EPlOGLG00000025660, EPlOGLG00000025811, EPlOGLG00000025818, EPlOGLG00000025855, EPlOGLG00000025887, EPlOGLG00000026043, EPlOGLG00000026049, EPlOGLG00000026057, EPlOGLG00000026078, EPlOGLG00000026245, EPlOGLG00000026442, EPlOGLG00000026494, EPlOGLG00000026511,
EPlOGLG00000026719, EPlOGLG00000026726, EPlOGLG00000026729, EPlOGLG00000026735, EPlOGLG00000026739, EPlOGLG00000026846, EPlOGLG00000026893, EPlOGLG00000026987, EPlOGLG00000026991, EPlOGLG00000027015, EPlOGLG00000027020, EPlOGLG00000027274, EPlOGLG00000027309, EPlOGLG00000027344, EPlOGLG00000027496, EPlOGLG00000027571, EPlOGLG00000027634, EPlOGLG00000027705, EPlOGLG00000027714, EPlOGLG00000027751, EPlOGLG00000027784, EPlOGLG00000027812, EPlOGLG00000027830, EPlOGLG00000027903, EPlOGLG00000027946,
EPlOGLG00000028013, EPlOGLG00000028146, EPlOGLG00000028317, EPlOGLG00000028461, EPlOGLG00000028495, EPlOGLG00000028534, EPlOGLG00000028644, EPlOGLG00000028649, EPlOGLG00000028679, EPlOGLG00000028681, EPlOGLG00000028690, EPlOGLG00000028691, EPlOGLG00000028698, EPlOGLG00000028725, EPlOGLG00000028732, EPlOGLG00000028733, EPlOGLG00000028802, EPlOGLG00000028805, EPlOGLG00000028833, EPlOGLG00000028855, EPlOGLG00000028934, EPlOGLG00000028937, EPlOGLG00000028981, EPlOGLG00000028986, EPlOGLG00000029000,
EPlOGLG00000029068, EPlOGLG00000029162, EPlOGLG00000029163, EPlOGLG00000029222, EPlOGLG00000029370, EPlOGLG00000029380, EPlOGLG00000029422, EPlOGLG00000029449, EPlOGLG00000029486, EPlOGLG00000029488, EPlOGLG00000029611, EPlOGLG00000029662, EPlOGLG00000029750, EPlOGLG00000029752, EPlOGLG00000029759, EPlOGLG00000029761, EPlOGLG00000029765, EPlOGLG00000029773, EPlOGLG00000029775, EPlOGLG00000029777, EPlOGLG00000029843, EPlOGLG00000029865, EPlOGLG00000030014, EPlOGLG00000030092, EPlOGLG00000030181,
EPlOGLG00000030186, EPlOGLG00000030193, EPlOGLG00000030201, EPlOGLG00000030303, EPlOGLG00000030379, EPlOGLG00000030382, EPlOGLG00000030429, EPlOGLG00000030447, EPlOGLG00000030623, EPlOGLG00000030625, EPlOGLG00000030740, EPlOGLG00000030744, EPlOGLG00000030748, EPlOGLG00000030752, EPlOGLG00000030763, EPlOGLG00000030803, EPlOGLG00000030842, EPlOGLG00000030943, EPlOGLG00000030951, EPlOGLG00000030956, EPlOGLG00000030991, EPlOGLG00000031021, EPlOGLG00000031265, EPlOGLG00000031342, EPlOGLG00000031353,
EPlOGLG00000031381, EPlOGLG00000031396, EPlOGLG00000031414, EPlOGLG00000031504, EPlOGLG00000031536, EPlOGLG00000031539, EPlOGLG00000031553, EPlOGLG00000031556, EPlOGLG00000031584, EPlOGLG00000031651, EPlOGLG00000031703, EPlOGLG00000031704, EPlOGLG00000031734, EPlOGLG00000031758, EPlOGLG00000031777, EPlOGLG00000031810, EPlOGLG00000031948, EPlOGLG00000032032, EPlOGLG00000032052, EPlOGLG00000032187, EPlOGLG00000032188, EPlOGLG00000032192, EPlOGLG00000032202, EPlOGLG00000032207, EPlOGLG00000032208,
EPlOGLG00000032211, EPlOGLG00000032217, EPlOGLG00000032290, EPlOGLG00000032333, EPlOGLG00000032401, EPlOGLG00000032406, EPlOGLG00000032407, EPlOGLG00000032413, EPlOGLG00000032415, EPlOGLG00000032419, EPlOGLG00000032421, EPlOGLG00000032424, EPlOGLG00000032430, EPlOGLG00000032432, EPlOGLG00000032433, EPlOGLG00000032438, EPlOGLG00000032441, EPlOGLG00000032442, EPlOGLG00000032443, EPlOGLG00000032447, EPlOGLG00000032448, EPlOGLG00000032450, EPlOGLG00000032452, EPlOGLG00000032454, EPlOGLG00000032455,
EPlOGLG00000032460, EPlOGLG00000032461, EPlOGLG00000032464, EPlOGLG00000032465, EPlOGLG00000032467, EPlOGLG00000032468, EPlOGLG00000032470, EPlOGLG00000032471, EPlOGLG00000032473, EPlOGLG00000032475, EPlOGLG00000032476, EPlOGLG00000032477, EPlOGLG00000032479, EPlOGLG00000032485, EPlOGLG00000032490, EPlOGLG00000032497, EPlOGLG00000032498, EPlOGLG00000032499, EPlOGLG00000032500, EPlOGLG00000032501, EPlOGLG00000032503, EPlOGLG00000032506, EPlOGLG00000032507, EPlOGLG00000032509, EPlOGLG00000032511,
EPlOGLG00000032513, EPlOGLG00000032514, EPlOGLG00000032516, EPlOGLG00000032521, EPlOGLG00000032525, EPlOGLG00000032528, EPlOGLG00000032529, EPlOGLG00000032530, EPlOGLG00000032531, EPlOGLG00000032532, EPlOGLG00000032535, EPlOGLG00000032536, EPlOGLG00000032538, EPlOGLG00000032540, EPlOGLG00000032546, EPlOGLG00000032547, EPlOGLG00000032549, EPlOGLG00000032553, EPlOGLG00000032556, EPlOGLG00000032557, EPlOGLG00000032558, EPlOGLG00000032559, EPlOGLG00000032561, EPlOGLG00000032562, EPlOGLG00000032563,
EPlOGLG00000032567, EPlOGLG00000032568, EPlOGLG00000032569, EPlOGLG00000032570, EPlOGLG00000032571, EPlOGLG00000032572, EPlOGLG00000032573, EPlOGLG00000032575, EPlOGLG00000032577, EPlOGLG00000032578, EPlOGLG00000032580, EPlOGLG00000032584, EPlOGLG00000032585, EPlOGLG00000032590, EPlOGLG00000032596, EPlOGLG00000032599, EPlOGLG00000032601, EPlOGLG00000032604, EPlOGLG00000032605, EPlOGLG00000032615, EPlOGLG00000032617, EPlOGLG00000032618, EPlOGLG00000032619, EPlOGLG00000032620, EPlOGLG00000032621,
EPlOGLG00000032622, EPlOGLG00000032623, EPlOGLG00000032624, EPlOGLG00000032625, EPlOGLG00000032627, EPlOGLG00000032630, EPlOGLG00000032631, EPlOGLG00000032632, EPlOGLG00000032633, EPlOGLG00000032634, EPlOGLG00000032635, EPlOGLG00000032639, EPlOGLG00000032641, EPlOGLG00000032642, EPlOGLG00000032643, EPlOGLG00000032645, EPlOGLG00000032646, EPlOGLG00000032647, EPlOGLG00000032648, EPlOGLG00000032650, EPlOGLG00000032651, EPlOGLG00000032652, EPlOGLG00000032653, EPlOGLG00000032654, EPlOGLG00000032655,
EPlOGLG00000032656, EPlOGLG00000032658, EPlOGLG00000032661, EPlOGLG00000032663, EPlOGLG00000032664, EPlOGLG00000032665, EPlOGLG00000032666, EPlOGLG00000032667, EPlOGLG00000032668, EPlOGLG00000032669, EPlOGLG00000032671, EPlOGLG00000032673, EPlOGLG00000032675, EPlOGLG00000032677, EPlOGLG00000032678, EPlOGLG00000032679, EPlOGLG00000032682, EPlOGLG00000032683, EPlOGLG00000032684, EPlOGLG00000032685, EPlOGLG00000032688, EPlOGLG00000032694, EPlOGLG00000032695, EPlOGLG00000032696, EPlOGLG00000032697,
EPlOGLG00000032698, EPlOGLG00000032705, EPlOGLG00000032706, EPlOGLG00000032707, EPlOGLG00000032708, EPlOGLG00000032709, EPlOGLG00000032710, EPlOGLG00000032712, EPlOGLG00000032714, EPlOGLG00000032716, EPlOGLG00000032717, EPlOGLG00000032721, EPlOGLG00000032723, EPlOGLG00000032725, EPlOGLG00000032821, EPlOGLG00000033003, EPlOGLG00000033018, EPlOGLG00000033068, EPlOGLG00000033084, EPlOGLG00000033096, EPlOGLG00000033137, EPlOGLG00000033164, EPlOGLG00000033194, EPlOGLG00000033208, EPlOGLG00000033266,
EPlOGLG00000033273, EPlOGLG00000033297, EPlOGLG00000033304, EPlOGLG00000033347, EPlOGLG00000033410, EPlOGLG00000033536, EPlOGLG00000033555, EPlOGLG00000033879, EPlOGLG00000033891, EPlOGLG00000034083, EPlOGLG00000034104, EPlOGLG00000034128, EPlOGLG00000034222, EPlOGLG00000034433, EPlOGLG00000034511, EPlOGLG00000034520, EPlOGLG00000034708, EPlOGLG00000034748, EPlOGLG00000034781, EPlOGLG00000034805, EPlOGLG00000034915, EPlOGLG00000034969, EPlOGLG00000035016, EPlOGLG00000035021, EPlOGLG00000035029,
EPlOGLG00000035142, EPlOGLG00000035173, EPlOGLG00000035266, EPlOGLG00000035495, EPlOGLG00000035556, EPlOGLG00000035610, EPlOGLG00000035616, EPlOGLG00000035632, EPlOGLG00000035681, EPlOGLG00000035839, EPlOGLG00000035843, EPlOGLG00000035852, EPlOGLG00000035858, EPlOGLG00000035874, EPlOGLG00000035878, EPlOGLG00000035890, EPlOGLG00000035895, EPlOGLG00000035896, EPlOGLG00000035898, EPlOGLG00000035903, EPlOGLG00000035908, EPlOGLG00000035926, EPlOGLG00000035958, EPlOGLG00000036040, EPlOGLG00000036087,
EPlOGLG00000036187, EPlOGLG00000036188, EPlOGLG00000036305, EPlOGLG00000036334, EPlOGLG00000036335, EPlOGLG00000036336, EPlOGLG00000036468, EPlOGLG00000036540, EPlOGLG00000036708, EPlOGLG00000036756, EPlOGLG00000036800, EPlOGLG00000036820, EPlOGLG00000036858, EPlOGLG00000036904, EPlOGLG00000036947, EPlOGLG00000036982, EPlOGLG00000037031, EPlOGLG00000037071, EPlOGLG00000037124, EPlOGLG00000037203, EPlOGLG00000037274, EPlOGLG00000037296, EPlOGLG00000037316, EPlOGLG00000037340, EPlOGLG00000037358,
EPlOGLG00000037393, EPlOGLG00000037479, EPlOGLG00000037527, EPlOGLG00000037550, EPlOGLG00000037624, EPlOGLG00000037656, EPlOGLG00000037687, EPlOGLG00000037751, EPlOGLG00000038027, EPlOGLG00000038103, EPlOGLG00000038262, EPlOGLG00000038372, EPlOGLG00000038411, EPlOGLG00000038477, EPlOGLG00000038489, EPlOGLG00000038490, EPlOGLG00000038505, EPlOGLG00000038542, EPlOGLG00000038595, EPlOGLG00000038790, EPlOGLG00000038904, EPlOGLG00000039044, EPlOGLG00000039091, EPlOGLG00000039201, EPlOGLG00000039322,
EPlOGLG00000039366, EPlOGLG00000039505, EPlOGLG00000039590, EPlOGLG00000039597, EPlOGLG00000039606, EPlOGLG00000039670, EPlOGLG00000039695, EPlOGLG00000039717, EPlOGLG00000039776, EPlOGLG00000039833, EPlOGLG00000039969, EPlOGLG00000040024, EPlOGLG00000040062, EPlOGLG00000040086, EPlOGLG00000040161, EPlOGLG00000040198, EPlOGLG00000040268, EPlOGLG00000040297, EPlOGLG00000040344, EPlOGLG00000040345, EPlOGLG00000040378, EPlOGLG00000040418, EPlOGLG00000040468, EPlOGLG00000040532, EPlOGLG00000040536,
EPlOGLG00000040557, EPlOGLG00000040578, EPlOGLG00000040599, EPlOGLG00000040603, EPlOGLG00000040610, EPlOGLG00000040656, EPlOGLG00000040667, EPlOGLG00000040890, EPlOGLG00000040927, EPlOGLG00000040965, EPlOGLG00000041019, EPlOGLG00000041021, EPlOGLG00000041024, EPlOGLG00000041058, EPlOGLG00000041111, EPlOGLG00000041138, EPlOGLG00000041187, ndhC, ORGLA01G0002100, ORGLA01G0007500, ORGLA01G0007600, ORGLA01G0019600, ORGLA01G0024300, ORGLA01G0030100, ORGLA01G0034100,
ORGLA01G0034200, ORGLA01G0038800, ORGLA01G0041000, ORGLA01G0043900, ORGLA01G0044800, ORGLA01G0049900, ORGLA01G0053500, ORGLA01G0054100, ORGLA01G0055600, ORGLA01G0056000, ORGLA01G0057300, ORGLA01G0057800, ORGLA01G0060000, ORGLA01G0062000, ORGLA01G0065400, ORGLA01G0067100, ORGLA01G0069700, ORGLA01G0071100, ORGLA01G0071300, ORGLA01G0072300, ORGLA01G0074900, ORGLA01G0078300, ORGLA01G0079300, ORGLA01G0080300, ORGLA01G0083600,
ORGLA01G0083800, ORGLA01G0084500, ORGLA01G0088700, ORGLA01G0089700, ORGLA01G0092700, ORGLA01G0098000, ORGLA01G0098300, ORGLA01G0100000, ORGLA01G0100500, ORGLA01G0107000, ORGLA01G0107400, ORGLA01G0109900, ORGLA01G0110100, ORGLA01G0111400, ORGLA01G0112700, ORGLA01G0113700, ORGLA01G0116700, ORGLA01G0117300, ORGLA01G0118700, ORGLA01G0123500, ORGLA01G0123700, ORGLA01G0137500, ORGLA01G0137900, ORGLA01G0140900, ORGLA01G0141000,
ORGLA01G0142500, ORGLA01G0142800, ORGLA01G0143000, ORGLA01G0144300, ORGLA01G0148500, ORGLA01G0153500, ORGLA01G0156400, ORGLA01G0158500, ORGLA01G0160700, ORGLA01G0162800, ORGLA01G0163400, ORGLA01G0166700, ORGLA01G0174900, ORGLA01G0175900, ORGLA01G0176400, ORGLA01G0181500, ORGLA01G0183100, ORGLA01G0184600, ORGLA01G0194900, ORGLA01G0197400, ORGLA01G0205000, ORGLA01G0207600, ORGLA01G0214200, ORGLA01G0216600, ORGLA01G0217100

Regulon: ORGLA01G0286100 targets
